# Solute transport > channels > mechanosensitive ion channel (MSL)

Organism: Trifolium pratense
Source: MapMan bin assignment (PLAZA 5.0)

Genes assigned to this bin (15):
TPR.G31309, TPR.G6350, TPR.G3562, TPR.G29499, TPR.G32950, TPR.G38995, TPR.G6378, TPR.G38070, TPR.G3556, TPR.G3553, TPR.G2413, TPR.G31322, TPR.G987, TPR.G28340, TPR.G14976

Identifier: 24.3.5
Parent bin: Solute transport > channels
